A KEGG organism pathway
Organism: Lactobacillus mulieris (Prokaryotes > Bacteria > Bacilli > Lactobacillus)
Genes are placed on KEGG's reference pathway by orthology. The organism may not use every step.
Only part of this genome's gene assignments is listed here.

[Genes]
ffs (PUW59_07680): signal recognition particle 4.5S RNA [K01983]
secE (PUW59_07730): preprotein translocase subunit SecE [K03073]
secG (PUW59_06575): preprotein translocase subunit SecG [K03075]
secY (PUW59_07930): preprotein translocase subunit SecY [K03076]
lepB (PUW59_04700): signal peptidase I [K03100; EC 3.4.21.89]
lspA (PUW59_04040): signal peptidase II [K03101; EC 3.4.23.36]
ffh (PUW59_05765): signal recognition particle protein [K03106; EC 3.6.5.4]
ftsY (PUW59_05815): fused signal recognition particle receptor [K03110]
yajC (PUW59_01700): preprotein translocase subunit YajC [K03210]
PUW59_09060: membrane protein insertase YidC [K03217]

Name of this pathway: Protein export - Lactobacillus mulieris
KEGG pathway lmul03060
Class: Genetic Information Processing > Folding, sorting and degradation
